Cholesterol metabolism in Tropheryma whipplei TW08 27
Subsystem of AGORA2 Tropheryma whipplei TW08 27, a genome-scale metabolic model of Tropheryma whipplei TW08 27, version 2.01. It holds 4 reactions and 3 genes.

1. Dimethylallyltranstransferase, EC 2.5.1.1
   Dimethylallyl diphosphate + Isopentenyl diphosphate → Geranyl diphosphate + Diphosphate  (cytosol)
   Genes: unknown gene and TW_RS02935 and unknown genes

2. Geranyltranstransferase, EC 2.5.1.10
   Geranyl diphosphate + Isopentenyl diphosphate → Farnesyl diphosphate + Diphosphate  (cytosol)
   Genes: TW_RS00295 or (unknown gene and TW_RS02935 and unknown genes

3. Farnesyltranstransferase, EC 2.5.1.29
   Farnesyl diphosphate + Isopentenyl diphosphate → 2-trans,6-trans,10-trans-geranylgeranyl diphosphate(3-) + Diphosphate  (cytosol)
   Genes: TW_RS00295 or TW_RS02935

4. Squalene epoxidase (nad[c])
   H+ + NADH + O2 + squalene → (S)-2,3-epoxysqualene + H2O + NAD+  (cytosol)
   Genes: TW_RS02510

Genes: TW_RS02935, TW_RS00295, TW_RS02510